L-tryptophan degradation to 2-amino-3-carboxymuconate semialdehyde

Organism: Saccharomyces cerevisiae S288C
Source: YeastCyc 27.5
This pathway was predicted computationally in this organism.

Reaction steps:
1. L-tryptophan + oxygen => N-formylkynurenine (EC 1.13.11.11, 1.13.11.52; RXN-8665)
   enzyme: tryptophan 2,3-dioxygenase, encoded by BNA2 (YJR078W); evidence: computational, PMID 12062417
2. H2O + N-formylkynurenine => L-kynurenine + formate + H+ (EC 3.5.1.9; ARYLFORMAMIDASE-RXN)
   enzyme: Arylformamidase, encoded by BNA7 (YDR428C)
   enzyme: arylformamidase, encoded by BNA3 (YJL060W); evidence: computational, PMID 12062417
3. L-kynurenine + oxygen + NADPH + H+ => H2O + NADP+ + 3-hydroxy-L-kynurenine (EC 1.14.13.9; KYNURENINE-3-MONOOXYGENASE-RXN)
   enzyme: kynurenine 3-monooxygenase, encoded by BNA4 (YBL098W); evidence: computational, PMID 12062417
4. 3-hydroxy-L-kynurenine + H2O => H+ + 3-hydroxyanthranilate + L-alanine (EC 3.7.1.3; 3-HYDROXY-KYNURENINASE-RXN)
   enzyme: kynureninase, encoded by BNA5 (YLR231C); evidence: experimental, PMID 12062417
5. oxygen + 3-hydroxyanthranilate => aminocarboxymuconate semialdehyde (EC 1.13.11.6; 1.13.11.6-RXN)
   enzyme: 3-hydroxyanthranilate 3,4-dioxygenase, encoded by BNA1 (YJR025C); evidence: experimental, PMID 9539135

Genes (6): BNA2, BNA7, BNA3, BNA4, BNA5, BNA1

Identifier: PWY-5651
Pathway class: L-tryptophan Degradation
Part of: NAD de novo biosynthesis II (from tryptophan)
Linked pathways: aminocarboxymuconate semialdehyde -> NAD biosynthesis from 2-amino-3-carboxymuconate semialdehyde; aminocarboxymuconate semialdehyde -> NAD biosynthesis from 2-amino-3-carboxymuconate semialdehyde
Evidence: computational
